EMBL GEMs Corynebacterium callunae DSM 20147: Tyrosine, Tryptophan, and Phenylalanine Metabolism
Organism: Corynebacterium callunae DSM 20147
19 reactions and 20 genes.
The model file names no subsystems; reactions are grouped by the subsystem or pathway that their identifiers have in BiGG, VMH, KEGG or MetaCyc, so a group may be only a fragment of its pathway.

- D-Erythrose 4-phosphate + H2O + Phosphoenolpyruvate → 2-Dehydro-3-deoxy-D-arabino-heptonate 7-phosphate + Phosphate in the cytosol. 3-deoxy-D-arabino-heptulosonate 7-phosphate synthetase (EC 2.5.1.54), encoded by WP_015650812.1 or WP_015651705.1.
- 2-Dehydro-3-deoxy-D-arabino-heptonate 7-phosphate → 3-Dehydroquinate + Phosphate in the cytosol. 3-dehydroquinate synthase (EC 4.2.3.4), encoded by WP_015651407.1.
- 3-Dehydroquinate → 3-Dehydroshikimate + H2O in the cytosol. 3-dehydroquinate dehydratase, irreversible (EC 4.2.1.10), encoded by WP_015650274.1.
- 3-Dehydroshikimate + H+ + NADPH ⇌ NADP+ + Shikimate in the cytosol. Shikimate dehydrogenase (EC 1.1.1.282), encoded by WP_015650946.1 or WP_015651415.1.
- ATP + Shikimate → ADP + H+ + Shikimate 5-phosphate in the cytosol. Shikimate kinase (EC 2.7.1.71), encoded by WP_015651408.1.
- Phosphoenolpyruvate + Shikimate 5-phosphate ⇌ 5-O-(1-Carboxyvinyl)-3-phosphoshikimate + Phosphate in the cytosol. 3-phosphoshikimate 1-carboxyvinyltransferase (EC 2.5.1.19), encoded by WP_029703468.1.
- 5-O-(1-Carboxyvinyl)-3-phosphoshikimate → Chorismate + Phosphate in the cytosol. Chorismate synthase (EC 4.2.3.5), encoded by WP_029703403.1.
- Chorismate + L-Glutamine → Anthranilate + L-Glutamate + H+ + Pyruvate in the cytosol. Anthranilate synthase (EC 4.1.3.27), encoded by (WP_015652387.1 and WP_015652388.1) or (WP_015652387.1 and WP_015652389.1).
- Anthranilate + 5-Phospho-alpha-D-ribose 1-diphosphate → Diphosphate + N-(5-Phospho-D-ribosyl)anthranilate in the cytosol. Anthranilate phosphoribosyltransferase (EC 2.4.2.18), encoded by WP_015652388.1 or WP_015652389.1.
- N-(5-Phospho-D-ribosyl)anthranilate → 1-(2-Carboxyphenylamino)-1-deoxy-D-ribulose 5-phosphate in the cytosol. Phosphoribosylanthranilate isomerase (irreversible) (EC 5.3.1.24), encoded by WP_015651632.1 or WP_015652390.1.
- 1-(2-Carboxyphenylamino)-1-deoxy-D-ribulose 5-phosphate + H+ → C'-(3-Indolyl)-glycerol 3-phosphate + CO2 + H2O in the cytosol. Indole-3-glycerol-phosphate synthase (EC 4.1.1.48), encoded by WP_015651627.1 or WP_015652390.1.
- C'-(3-Indolyl)-glycerol 3-phosphate + L-Serine → Glyceraldehyde 3-phosphate + H2O + L-Tryptophan in the cytosol. Tryptophan synthase (indoleglycerol phosphate) (EC 4.2.1.20), encoded by WP_015652391.1 and WP_015652392.1.
- C'-(3-Indolyl)-glycerol 3-phosphate → Glyceraldehyde 3-phosphate + Indole in the cytosol. Tryptophan synthase (indoleglycerol phosphate) (EC 4.2.1.20), encoded by WP_015652391.1 and WP_015652392.1.
- Indole + L-Serine → H2O + L-Tryptophan in the cytosol. Tryptophan synthase (indole) (EC 4.2.1.20), encoded by WP_015652391.1 and WP_015652392.1.
- 2-Oxoglutarate + L-Phenylalanine ⇌ L-Glutamate + Phenylpyruvate in the cytosol. Phenylalanine transaminase (EC 2.6.1.9), encoded by WP_015651815.1.
- 2-Oxoglutarate + L-Tyrosine ⇌ 3-(4-Hydroxyphenyl)pyruvate + L-Glutamate in the cytosol. Tyrosine transaminase (EC 2.6.1.1, 2.6.1.5, 2.6.1.57), encoded by WP_015651815.1.
- Chorismate → Prephenate in the cytosol. Chorismate mutase (EC 5.4.99.5), no gene assigned.
- NAD+ + Prephenate → 3-(4-Hydroxyphenyl)pyruvate + CO2 + NADH in the cytosol. Prephenate dehydrogenase (EC 1.3.1.12), encoded by WP_015650105.1.
- H+ + Prephenate → CO2 + H2O + Phenylpyruvate in the cytosol. Prephenate dehydratase (EC 4.2.1.91), encoded by WP_015652291.1.